4 hydroxyphenylacetate catabolism in Spongiibacterium flavum DSM 22638
Subsystem of EMBL GEMs Spongiibacterium flavum DSM 22638, a genome-scale metabolic model of Spongiibacterium flavum DSM 22638. It holds 5 reactions and 3 genes.
The model file names no subsystems; reactions are grouped by the subsystem or pathway that their identifiers have in BiGG, VMH, KEGG or MetaCyc, so a group may be only a fragment of its pathway.

1. 4 hydroxyphenylacetate 3 monooxygenase FADH2 (4HOXPACMOF), EC 1.14.14.9
   FADH2 + O2 + 4-Hydroxyphenylacetate → FAD + H2O + 3-4-Dihydroxyphenylacetate  (cytosol)

2. 3 4 dihydroxyphenylacetate 2 3 dioxygenase (DHPDO), EC 1.13.11.15
   O2 + 3-4-Dihydroxyphenylacetate → H+ + 2-Hydroxy-5-carboxymethylmuconate-Semialdehyde  (cytosol)

3. 4 carboxy 2 hydroxymuconate 6 semialdehyde dehydrogenase (CMCMSAD), EC 1.2.1.60
   H2O + NAD+ + 2-Hydroxy-5-carboxymethylmuconate-Semialdehyde → 2 H+ + NADH + 5-Carboxymethyl-2-hydroxymuconate  (cytosol)
   Genes: WP_073177546.1

4. 5 carboxymethyl 2 hydroxymuconate delta isomerase (CMHMI), EC 5.3.3.10
   5-Carboxymethyl-2-hydroxymuconate → 5-Carboxy-2-oxohept-3-enedioate  (cytosol)
   Genes: WP_073179913.1

5. 5 carboxy 2 oxohept 3 enedioate decarboxylation (OPTCCL)
   H+ + 5-Carboxy-2-oxohept-3-enedioate → CO2 + 2-Hydroxyhepta-2-4-dienedioate  (cytosol)
   Genes: WP_073179754.1

Genes: WP_073177546.1, WP_073179913.1, WP_073179754.1